Pathway: Valine, leucine and isoleucine biosynthesis - Latilactobacillus parasakei 5-91
KEGG pathway lpae00290
Organism: Latilactobacillus parasakei 5-91
Genes are placed on KEGG's reference pathway by orthology. The organism may not use every step.
Only part of this genome's gene assignments is listed here.
Class: Metabolism > Amino acid metabolism

Reactions:
L-Threonine => 2-Oxobutanoate. L-Threonine <=> 2-Oxobutanoate + Ammonia (R00996, EC 4.3.1.19). Catalysed by threonine dehydratase: tdcB (ACPBEH_04195).
